# Benzoate degradation - Leptospira weilii
KEGG pathway lwl00362
Organism: Leptospira weilii (Prokaryotes > Bacteria > Spirochaetota > Leptospira)
Genes are placed on KEGG's reference pathway by orthology. The organism may not use every step.
Class: Metabolism > Xenobiotics biodegradation and metabolism

Reactions:
- 3-Oxoadipyl-CoA => Succinyl-CoA + Acetyl-CoA. Succinyl-CoA + Acetyl-CoA <=> CoA + 3-Oxoadipyl-CoA (R00829, EC 2.3.1.16). Catalysed by acetyl-CoA acyltransferase: FHG68_06220.
- 3-Oxopimeloyl-CoA => Glutaryl-CoA. 3-Oxopimeloyl-CoA + CoA <=> Glutaryl-CoA + Acetyl-CoA (R05586, EC 2.3.1.16). Catalysed by acetyl-CoA acyltransferase: FHG68_06220.
- Acetoacetyl-CoA => Acetyl-CoA. 2 Acetyl-CoA <=> CoA + Acetoacetyl-CoA (R00238, EC 2.3.1.16, 2.3.1.9). Catalysed by acetyl-CoA C-acetyltransferase: FHG68_15590, FHG68_18850; acetyl-CoA acyltransferase: FHG68_06220.
